Organism: Lolium perenne
Source: MapMan bin assignment (PLAZA 5.0)

Genes assigned to this bin (1):
- V3.Lp_chr1_0G18102

MapMan bin: Cell wall organisation > pectin > rhamnogalacturonan II > biosynthesis > 2-keto-3-deoxymanno-octulosonic acid (KDO) biosynthesis > CMP-KDO synthetase
Identifier: 21.3.3.1.2.3
Parent bin: Cell wall organisation > pectin > rhamnogalacturonan II > biosynthesis > 2-keto-3-deoxymanno-octulosonic acid (KDO) biosynthesis
